Organism: Marinobacter zhejiangensis. Proteins placed by automatic annotation (unreviewed entries).

Sub-pathway: (S)-malate from isocitrate
Step 2 of 2: malate synthase (EC 2.3.3.9). Genes: glcB (SAMN04487963_1674, A0A1I4NXY3)
  glyoxylate + acetyl-CoA + H2O = (S)-malate + CoA + H(+) [RHEA:18181]

Pathway: glyoxylate cycle (carbohydrate metabolism) in Marinobacter zhejiangensis.
